Lipid metabolism > lipid degradation > phospholipase activities > phospholipase A1 activities > phospholipase A1 (PA-PLA1)
Sequoiadendron giganteum, MapMan bin assignment (PLAZA 5.0)

Identifier: 5.7.2.1.2
Parent bin: Lipid metabolism > lipid degradation > phospholipase activities > phospholipase A1 activities

Genes assigned to this bin (2):
- SEGI_38945
- SEGI_18218
